Acetate Metabolism (PW361225)

Organism: Acinetobacter junii SH205
Category: Metabolic
Propagated by homology from PW002090

Summary:
The acetate biosynthesis starts with acetyl-CoA reacting with phosphate through a phosphate acetyltransferase resulting in the release of a coenzyme A and an acetyl phosphate. The latter compound in turn reacts with ADP through an acetate kinase resulting in the release of an ATP and an acetate. The acetate reacts with ATP and coenzyme A through an acetyl-CoA synthase resulting in the release of a diphosphate, an AMP and an acetyl-CoA. Acetyl-CoA can be biosynthesized by acetoacetate reacting with an acetyl-CoA through an acetoacetyl-CoA transferase resulting in the release of an acetate and an acetoacetyl-CoA. The acetoacetyl-CoA reacts with an acetyl-CoA acetyltransferase resulting in the release of an coenzyme A and 2 acetyl-CoA

Proteins:
Malate dehydrogenase; Acetate kinase; Long-chain-fatty-acid--CoA ligase; acetyl-CoA C-acetyltransferase

Genes in the diagram:
HMPREF0026_00536, ackA, fadD, HMPREF0026_00134, pcaI, pcaJ

Compounds and other labels in the diagram:
Acetic acid; Acetoacetic acid; Acetoacetyl-CoA; Acetyl-CoA; Acetylphosphate; Adenosine diphosphate; Adenosine monophosphate; Adenosine triphosphate; Coenzyme A; Magnesium; Phosphate; Pyrophosphate

Reactions among these elements:
1. Acetylphosphate + Adenosine diphosphate => Adenosine triphosphate + Acetic acid; enzyme: acetate kinase
2. Acetyl-CoA <=> Coenzyme A + Acetoacetyl-CoA; enzyme: acetyl-CoA C-acetyltransferase
3. Acetoacetyl-CoA => Coenzyme A + Acetyl-CoA; enzyme: acetyl-CoA C-acetyltransferase